# Nucleotide excision repair - Heliomicrobium modesticaldum
KEGG pathway hmo03420
Organism: Heliomicrobium modesticaldum (Prokaryotes > Bacteria > Clostridia > Heliomicrobium)
Derived from the reference map by orthology, which does not show that the pathway is active here.
Class: Genetic Information Processing > Replication and repair

[Genes]
* mfd (HM1_0721): transcription-repair coupling factor [K03723; EC 5.6.2.4]
* uvrA (HM1_1297): excinuclease abc, a subunit [K03701]
* uvrB (HM1_1293): excinuclease abc, b subunit [K03702]
* uvrC (HM1_1301): excinuclease abc, c subunit [K03703]
* pcrA (HM1_3029): ATP-dependent DNA helicase pcra [K03657; EC 5.6.2.4]
* polA (HM1_1748): DNA polymerase i [K02335; EC 2.7.7.7]
* ligA (HM1_3028): DNA ligase, nad-dependent [K01972; EC 6.5.1.2]
